Organism: Deinococcus geothermalis DSM 11300. Proteins placed by automatic annotation (unreviewed entries).

Sub-pathway: L-serine from 3-phospho-D-glycerate
Step 1 of 3: phosphoglycerate dehydrogenase (EC 1.1.1.95); 2-oxoglutarate reductase (EC 1.1.1.399). Genes: Dgeo_0710 (Q1J0H2)
  (2R)-3-phosphoglycerate + NAD(+) = 3-phosphooxypyruvate + NADH + H(+) [RHEA:12641]
  (R)-2-hydroxyglutarate + NAD(+) = 2-oxoglutarate + NADH + H(+) [RHEA:49612]

Pathway: L-serine biosynthesis (amino-acid biosynthesis) in Deinococcus geothermalis DSM 11300.
